Organism: Aspergillus ibericus CBS 121593. Proteins placed by automatic annotation (unreviewed entries).

Other members. Genes: BO80DRAFT_424692 (A0A395H3Q3)

Pathway: IMP biosynthesis via salvage pathway (purine metabolism) in Aspergillus ibericus CBS 121593.
